L-ornithine biosynthesis I

Organism: Zea mays Ky21
Source: MaizeGDB_E2P2_Ky21 E2P2 pathway table (computationally predicted pathway/genome database)

Reactions in order:
1. acetyl-CoA + L-glutamate => N-acetyl-L-glutamate + coenzyme A + H+ (EC 2.3.1.1; N-ACETYLTRANSFER-RXN)
   enzyme: amino-acid N-acetyltransferase, encoded by Zm00031ab013080, Zm00031ab093860, Zm00031ab167180, Zm00031ab339250, Zm00031ab368500, Zm00031ab384120, Zm00031ab413600, Zm00031ab413610, Zm00031ab421270
2. N-acetyl-L-glutamate + ATP => N-acetylglutamyl-phosphate + ADP (EC 2.7.2.8; ACETYLGLUTKIN-RXN)
   enzyme: acetylglutamate kinase, encoded by Zm00031ab077240, Zm00031ab193700
3. H+ + N-acetylglutamyl-phosphate + NADPH => N-acetyl-L-glutamate 5-semialdehyde + NADP+ + phosphate (EC 1.2.1.38; N-ACETYLGLUTPREDUCT-RXN)
   enzyme: N-acetyl-gamma-glutamyl-phosphate reductase, encoded by Zm00031ab053560
4. L-glutamate + N-acetyl-L-glutamate 5-semialdehyde <=> N-acetyl-L-ornithine + 2-oxoglutarate (EC 2.6.1.11; ACETYLORNTRANSAM-RXN)
   enzyme: acetylornithine transaminase, encoded by Zm00031ab276060, Zm00031ab276090
5. N-acetyl-L-ornithine + H2O => L-ornithine + acetate (EC 3.5.1.16; ACETYLORNDEACET-RXN)
   enzyme: acetylornithine deacetylase, encoded by Zm00031ab261890, Zm00031ab398600

Genes (16): Zm00031ab013080, Zm00031ab093860, Zm00031ab167180, Zm00031ab339250, Zm00031ab368500, Zm00031ab384120, Zm00031ab413600, Zm00031ab413610, Zm00031ab421270, Zm00031ab077240, Zm00031ab193700, Zm00031ab053560, Zm00031ab276060, Zm00031ab276090, Zm00031ab261890, Zm00031ab398600

Identifier: GLUTORN-PWY
Pathway class: L-Ornithine Biosynthesis
Part of: L-arginine biosynthesis I (via L-ornithine)
Evidence in the reference record: experimental

Summary (from the reference record of this pathway):
The non-protein amino acid ornithine is an important precursor involved in the biosynthesis of several compounds including arginine and proline, and polyamines. In plants ornithine is believed to be synthesized from glutamate via acetylated intermediates [PMID 16122935]. Two alternative routes have been proposed, the liner pathway (depicted here), and the cyclic pathway (arginine biosynthesis II (acetyl cycle)). In the linear pathway, acetylornithine deacetylase (NAOD) is required for releasing ornithine from acetylornithine in the last step. NAOD activity has not been reported in plants however putative acetylornithine deacetlyase coding genes exist in plants [PMID 16122935].
